L-methionine biosynthesis via salvage pathway in Aspergillus pseudotamarii

Class: Amino-acid biosynthesis. Proteins placed by automatic annotation (unreviewed entries).

Sub-pathway: S-methyl-5-thio-alpha-D-ribose 1-phosphate from S-methyl-5'-thioadenosine (phosphorylase route)
Step 1 of 1: S-methyl-5'-thioadenosine phosphorylase (EC 2.4.2.28). Genes: BDV38DRAFT_268303 (A0A5N6T6S5)
  S-methyl-5'-thioadenosine + phosphate = 5-(methylsulfanyl)-alpha-D-ribose 1-phosphate + adenine [RHEA:11852]

Sub-pathway: L-methionine from S-methyl-5-thio-alpha-D-ribose 1-phosphate
Step 1 of 6: S-methyl-5-thioribose-1-phosphate isomerase (EC 5.3.1.23). Genes: MRI1 (BDV38DRAFT_262945, A0A5N6SB71)
  5-(methylsulfanyl)-alpha-D-ribose 1-phosphate = 5-(methylsulfanyl)-D-ribulose 1-phosphate [RHEA:19989]
Step 2 of 6: methylthioribulose 1-phosphate dehydratase (EC 4.2.1.109). Genes: MDE1 (BDV38DRAFT_258811, A0A5N6SJK1)
  5-(methylsulfanyl)-D-ribulose 1-phosphate = 5-methylsulfanyl-2,3-dioxopentyl phosphate + H2O [RHEA:15549]
Step 5 of 6: acireductone dioxygenase (Fe(2+)-requiring) (EC 1.13.11.54); acireductone dioxygenase (Ni(2+)-requiring) (EC 1.13.11.53). Genes: ADI1 (BDV38DRAFT_235932, A0A5N6T783)
  1,2-dihydroxy-5-(methylsulfanyl)pent-1-en-3-one + O2 = 4-methylsulfanyl-2-oxobutanoate + formate + 2 H(+) [RHEA:24504]
  1,2-dihydroxy-5-(methylsulfanyl)pent-1-en-3-one + O2 = 3-(methylsulfanyl)propanoate + CO + formate + 2 H(+) [RHEA:14161]
